# Clavibacter michiganensis KOR_19008

Carbohydrate-active enzymes of this genome, by CAZy family (locus or protein name [GenBank protein]).
Taxonomy ID: 28447
Lineage: cellular organisms; Bacteria; Bacillati; Actinomycetota; Actinomycetes; Micrococcales; Microbacteriaceae; Clavibacter
Glycoside Hydrolases (GH) in 64 proteins; GlycosylTransferases (GT) in 48 proteins; Polysaccharide Lyases (PL) in 4 proteins; Carbohydrate Esterases (CE) in 3 proteins; Carbohydrate-Binding Modules (CBM) in 13 proteins

GH1 (4): RI695_00660 [XWP85238.1]; RI695_11945 [XWP84398.1]; RI695_04875 [XWP86051.1]; RI695_00595 [XWP85225.1]
GH2 (4): RI695_01275 [XWP85357.1]; RI695_11245 [XWP84262.1]; RI695_02065 [XWP85512.1]; RI695_00650 [XWP85236.1]
GH3 (8): RI695_05700 [XWP86204.1]; RI695_00565 [XWP85219.1]; RI695_00325 [XWP85179.1]; RI695_00640 [XWP85234.1]; RI695_00655 [XWP85237.1]; RI695_01780 [XWP85455.1]; RI695_00570 [XWP85220.1]; RI695_05230 [XWP86115.1]
GH4 (1): RI695_02030 [XWP85505.1]
GH5+CBM2 (1): RI695_12945 [XWP84591.1]
GH5+CBM2+CBM63 (1): RI695_16015 [XWP86706.1]
GH10 (2): RI695_00605 [XWP85227.1]; RI695_08990 [XWP83831.1]
GH13 (7): RI695_13375 (fragment) [XWP84669.1]; RI695_07720 (TreY) [XWP86585.1]; RI695_09200 (TreS) [XWP83871.1]; RI695_14820 [XWP84940.1]; RI695_07555 [XWP86639.1]; RI695_12640 (TreS) [XWP84531.1]; RI695_03000 [XWP85692.1]
GH15 (2): RI695_05865 [XWP86236.1]; RI695_04625 [XWP86006.1]
GH26 (3): RI695_14250 [XWP84833.1]; RI695_11965 (OpgC) [XWP84402.1]; RI695_14245 [XWP84832.1]
GH28 (1): RI695_15200 [XWP85012.1]
GH31 (2): RI695_00690 (YicI) [XWP85244.1]; RI695_02100 [XWP85519.1]
GH32 (1): RI695_03465 [XWP85780.1]
GH35 (2): RI695_00665 [XWP85239.1]; RI695_14290 [XWP84841.1]
GH36 (1): RI695_01880 [XWP85475.1]
GH38 (2): RI695_02025 [XWP85504.1]; RI695_06825 [XWP86418.1]
GH43 (2): RI695_00670 [XWP85240.1]; RI695_11730 [XWP84358.1]
GH43+CBM91 (1): RI695_00710 [XWP85248.1]
GH51 (2): RI695_01845 [XWP85468.1]; RI695_12905 [XWP84583.1]
GH68 (1): RI695_03470 [XWP85781.1]
GH78 (1): RI695_00680 [XWP85242.1]
GH95 (1): RI695_01690 [XWP85437.1]
GH114 (1): RI695_02705 [XWP85637.1]
GH127 (1): RI695_04430 [XWP85967.1]
GH184 (2): RI695_15975 [XWP86698.1]; RI695_14350 [XWP84852.1]
GHnc (3): RI695_01975 [XWP85494.1]; RI695_12790 [XWP84560.1]; RI695_14725 [XWP84924.1]
GT1 (3): RI695_01180 [XWP85340.1]; RI695_01395 [XWP85379.1]; RI695_02845 [XWP85665.1]
GT2 (13): RI695_05645 [XWP86194.1]; RI695_05575 [XWP86181.1]; RI695_11075 [XWP84229.1]; RI695_05600 [XWP86186.1]; RI695_05590 [XWP86184.1]; RI695_05570 [XWP86180.1]; RI695_12310 [XWP84468.1]; RI695_07300 [XWP86506.1]; RI695_11980 [XWP84405.1]; RI695_08640 [XWP83765.1]; RI695_12165 [XWP84440.1]; RI695_05585 [XWP86183.1]; RI695_06925 [XWP86438.1]
GT2+GT2 (1): RI695_04590 [XWP85999.1]
GT4 (14): RI695_04550 [XWP85991.1]; RI695_08590 [XWP83756.1]; RI695_04025 [XWP85889.1]; RI695_09220 (GlgA) [XWP83875.1]; RI695_15660 [XWP85099.1]; RI695_04020 [XWP86618.1]; RI695_05360 [XWP86140.1]; RI695_01540 [XWP85407.1]; RI695_08615 [XWP83760.1]; RI695_04560 [XWP85993.1]; RI695_02840 [XWP85664.1]; RI695_05525 [XWP86171.1]; RI695_09190 [XWP83869.1]; RI695_14210 [XWP84825.1]
GT9 (3): RI695_14265 [XWP84836.1]; RI695_14200 [XWP86671.1]; RI695_14145 [XWP84815.1]
GT20 (1): RI695_05935 (OtsA) [XWP86250.1]
GT28 (1): RI695_09955 (MurG) [XWP84014.1]
GT35 (1): RI695_07560 (GlgP) [XWP86554.1]
GT39 (1): RI695_12655 [XWP84534.1]
GT51 (2): RI695_05070 [XWP86086.1]; RI695_05045 [XWP86082.1]
GT94 (1): RI695_04595 [XWP86000.1]
GT119 (2): RI695_00105 [XWP85140.1]; RI695_09960 (FtsW) [XWP84015.1]
GTnc (5): RI695_08630 [XWP83763.1]; RI695_14205 [XWP84824.1]; RI695_04190 [XWP85921.1]; RI695_03070 [XWP85704.1]; RI695_06935 [XWP86440.1]
PL3 (2): RI695_00335 [XWP85181.1]; RI695_00260 [XWP85168.1]
PLnc (2): RI695_04535 [XWP85988.1]; RI695_04540 [XWP85989.1]
CE7 (1): RI695_01415 [XWP85383.1]
CE14 (2): RI695_11910 (McA) [XWP84391.1]; RI695_11580 [XWP84329.1]
CBM22+GH10 (1): RI695_08995 [XWP83832.1]
CBM48+GH13 (5): RI695_07550 (GlgB) [XWP86553.1]; RI695_07725 (GlgX) [XWP86586.1]; RI695_04265 (GlgX) [XWP85936.1]; RI695_07715 (TreZ) [XWP86584.1]; RI695_07570 [XWP86556.1]
CBM50 (1): RI695_02500 [XWP85597.1]
CBM50+CBM50+CBM50+GH184 (1): RI695_10020 [XWP84027.1]
CBM63 (1): RI695_07985 [XWP83645.1]